Glycolysis in Rickenella mellea

Class: Carbohydrate degradation. Proteins placed by automatic annotation (unreviewed entries).

Sub-pathway: D-glyceraldehyde 3-phosphate and glycerone phosphate from D-glucose
Step 1 of 4: hexokinase (EC 2.7.1.1). Genes: BD410DRAFT_793436 (A0A4Y7PT61)
  a D-hexose + ATP = a D-hexose 6-phosphate + ADP + H(+) [RHEA:22740]
  D-fructose + ATP = D-fructose 6-phosphate + ADP + H(+) [RHEA:16125]
Step 2 of 4: glucose-6-phosphate isomerase (EC 5.3.1.9). Genes: pgi (BD410DRAFT_786090, A0A4Y7QCK5)
  alpha-D-glucose 6-phosphate = beta-D-fructose 6-phosphate [RHEA:11816]
Step 3 of 4: 6-phosphofructokinase (EC 2.7.1.11). Genes: BD410DRAFT_593645 (A0A4Y7QCP9)
  beta-D-fructose 6-phosphate + ATP = beta-D-fructose 1,6-bisphosphate + ADP + H(+) [RHEA:16109]
Step 4 of 4: fructose-bisphosphate aldolase (EC 4.1.2.13). Genes: BD410DRAFT_793134 (A0A4Y7PTW6)
  beta-D-fructose 1,6-bisphosphate = D-glyceraldehyde 3-phosphate + dihydroxyacetone phosphate [RHEA:14729]

Sub-pathway: D-glyceraldehyde 3-phosphate from glycerone phosphate
Step 1 of 1: triose-phosphate isomerase (EC 5.3.1.1). Genes: BD410DRAFT_791073 (A0A4Y7PY18)
  D-glyceraldehyde 3-phosphate = dihydroxyacetone phosphate [RHEA:18585]

Sub-pathway: pyruvate from D-glyceraldehyde 3-phosphate
Step 1 of 5: glyceraldehyde-3-phosphate dehydrogenase (phosphorylating) (EC 1.2.1.12); glyceraldehyde-3-phosphate dehydrogenase (NAD(P)(+)) (phosphorylating) (EC 1.2.1.59). Genes: BD410DRAFT_783000 (A0A4Y7QHS5)
  D-glyceraldehyde 3-phosphate + phosphate + NAD(+) = (2R)-3-phospho-glyceroyl phosphate + NADH + H(+) [RHEA:10300]
Step 3 of 5: phosphoglycerate mutase (2,3-diphosphoglycerate-dependent) (EC 5.4.2.11); phosphoglycerate mutase (2,3-diphosphoglycerate-independent) (EC 5.4.2.12). Genes: BD410DRAFT_778827 (A0A4Y7PJ28)
  (2R)-2-phosphoglycerate = (2R)-3-phosphoglycerate [RHEA:15901]
Step 4 of 5: phosphopyruvate hydratase (EC 4.2.1.11). Genes: BD410DRAFT_790279 (A0A4Y7PZU9)
  (2R)-2-phosphoglycerate = phosphoenolpyruvate + H2O [RHEA:10164]
Step 5 of 5: pyruvate kinase (EC 2.7.1.40). Genes: BD410DRAFT_781249 (A0A4Y7QMU0)
  pyruvate + ATP = phosphoenolpyruvate + ADP + H(+) [RHEA:18157]

Not placed at a step:
Other members. Genes: BD410DRAFT_780272 (A0A4R5XFC6), BD410DRAFT_844266 (A0A4Y7PMG5), BD410DRAFT_753602 (A0A4Y7PRV1)
